Carbohydrate metabolism > oligosaccharide metabolism > stachyose synthase
Lupinus albus, MapMan bin assignment (PLAZA 5.0)

Identifier: 3.4.3
Parent bin: Carbohydrate metabolism > oligosaccharide metabolism

Genes assigned to this bin (1):
- Lalb_Chr15g0078001
